guanosine nucleotides degradation I

Organism: Zea mays M37W
Source: MaizeGDB_E2P2_M37W E2P2 pathway table (computationally predicted pathway/genome database)

Identifier: PWY-6607
Pathway class: Guanosine Nucleotide Degradation
Evidence in the reference record: computational

Summary (from the reference record of this pathway):
General Background The distinction between nucleoside degradation and salvage is not always straight forward. A general rule is that degradation pathways start with the nucleotide forms and convert them to simpler forms, eventually leading to complete mineralization, while salvage pathways start with either the nucleoside or the free base form, and convert those to the nucleotide forms. Nucleotide recycling is achieved by a combination of both types - a nucleotide is partially degraded via a degradation pathway, but the products are shuttled into a salvage pathway rather then towrds complete mineralization. About This Pathway In most plants, purine nucleotides are completely degraded to CO2 and ammonia via the ureides S-allantoin and allantoate. This degradation proceeds via the intermediates xanthine and urate. The initial step of GMP degradation in this pathway is the conversion of GMP to guanosine, which is degraded to xanthine via xanthosine. A different route from guanosine to xanthine is described in pathway guanosine nucleotides degradation II. Studies in tea leaves and cultured Catharanthus roseus cells showed that guanosine deaminase activity was much higher than that of guanine deaminase, indicating that degradation of GMP via the pathway depicted here is likely to be the major route in this plant. However, the guanosine deaminase enzymatic activity has not been reported from other sources. Regardless of the exact steps leading to its formation, xanthine is converted to urate by xanthine dehydrogenase [PMID 14726515], and the latter is converted to S-allantoin as described in urate degradation to allantoin.

Reactions in order:
1. GMP + H2O => guanosine + phosphate (EC 3.1.3.5; RXN-7609)
   enzyme: 5'-nucleotidase, encoded by Zm00032ab061420, Zm00032ab159570, Zm00032ab225790, Zm00032ab315770, Zm00032ab328010, Zm00032ab348940, Zm00032ab377530
2. H+ + H2O + guanosine => ammonium + xanthosine (EC 3.5.4.15; GUANOSINE-DEAMINASE-RXN)
   no enzyme is linked to this step in the database
3. xanthosine + H2O => D-ribofuranose + xanthine (EC 3.2.2.1; RXN0-363)
   enzyme: purine nucleosidase, encoded by Zm00032ab099440
4. xanthine + NAD+ + H2O <=> urate + NADH + H+ (EC 1.17.1.4; RXN0-901)
   enzyme: xanthine dehydrogenase, encoded by Zm00032ab003530, Zm00032ab021320, Zm00032ab275900, Zm00032ab315050, Zm00032ab370800

Genes (13): Zm00032ab061420, Zm00032ab159570, Zm00032ab225790, Zm00032ab315770, Zm00032ab328010, Zm00032ab348940, Zm00032ab377530, Zm00032ab099440, Zm00032ab003530, Zm00032ab021320, Zm00032ab275900, Zm00032ab315050, Zm00032ab370800
